Organism: Blastococcus saxobsidens DD2. Proteins placed by automatic annotation (unreviewed entries).

Member: 5-amino-6-(D-ribitylamino)uracil--L-tyrosine 4-hydroxyphenyl transferase (EC 2.5.1.147); 7,8-didemethyl-8-hydroxy-5-deazariboflavin synthase (EC 4.3.1.32). Genes: fbiC (BLASA_1295, H6RIN9)
  5-amino-6-(D-ribitylamino)uracil + L-tyrosine + S-adenosyl-L-methionine = 5-amino-5-(4-hydroxybenzyl)-6-(D-ribitylimino)-5,6-dihydrouracil + 2-iminoacetate + 5'-deoxyadenosine + L-methionine + H(+) [RHEA:55200]
  5-amino-5-(4-hydroxybenzyl)-6-(D-ribitylimino)-5,6-dihydrouracil + S-adenosyl-L-methionine = 7,8-didemethyl-8-hydroxy-5-deazariboflavin + 5'-deoxyadenosine + L-methionine + NH4(+) + H(+) [RHEA:55204]

Pathway: coenzyme F0 biosynthesis (cofactor biosynthesis) in Blastococcus saxobsidens DD2.
